Multi-process regulation > phosphatidylinositol and inositol phosphate system
Lotus japonicus, MapMan bin assignment (PLAZA 5.0)

Identifier: 27.5
Parent bin: Multi-process regulation
Child terms with annotated genes: Multi-process regulation > phosphatidylinositol and inositol phosphate system > biosynthesis (46); Multi-process regulation > phosphatidylinositol and inositol phosphate system > degradation (43)

Multi-process regulation > phosphatidylinositol and inositol phosphate system > biosynthesis (46):
- Lj1g0012939
- Lj1g0011172
- Lj2g0003395
- Lj4g0002406
- Lj1g0013791
- Lj2g0023088
- Lj1g0013094
- Lj4g0021825
- Lj3g0018600
- Lj1g0018032
- Lj4g0019831
- Lj2g0019252
- Lj4g0019129
- Lj5g0022851
- Lj1g0010712
- Lj3g0019853
- Lj1g0006048
- Lj5g0002928
- Lj1g0025334
- Lj1g0002269
- Lj3g0019287
- Lj4g0012736
- Lj3g0010701
- Lj1g0005674
- Lj3g0023583
- Lj5g0013555
- Lj4g0002220
- Lj4g0012651
- Lj4g0008531
- Lj6g0020051
- Lj1g0002678
- Lj1g0006389
- Lj5g0018838
- Lj2g0018880
- Lj6g0025707
- Lj2g0002901
- Lj6g0015675
- LjContig00222g0022390
- Lj1g0001829
- Lj4g0011716
- Lj1g0002363
- Lj3g0025781
- Lj5g0002009
- Lj4g0000437
- Lj2g0001507
- Lj4g0017473

Multi-process regulation > phosphatidylinositol and inositol phosphate system > degradation (43):
- Lj1g0006734
- Lj1g0013111
- Lj1g0022114
- Lj2g0001359
- Lj2g0005015
- Lj2g0010559
- Lj2g0014597
- Lj2g0020311
- Lj2g0021544
- Lj2g0026106
- Lj3g0009046
- Lj3g0010096
- Lj3g0011512
- Lj3g0019431
- Lj3g0020832
- Lj4g0005127
- Lj4g0005193
- Lj4g0007039
- Lj4g0009836
- Lj4g0012203
- Lj4g0016822
- Lj4g0019218
- Lj5g0009097
- Lj5g0009418
- Lj5g0011951
- Lj5g0013826
- Lj5g0017669
- Lj5g0017977
- Lj5g0019289
- Lj5g0023714
- Lj5g0026098
- Lj6g0000969
- Lj6g0003795
- Lj6g0016844
- Lj6g0026420
- Lj6g0026974
- Lj6g0027572
- LjContig00155g0006766
- LjContig00155g0021625
- LjContig00222g0002846
- LjContig00357g0016536
- LjContig00357g0017976
- LjContig00357g0026622
